Phytoene biosynthesis in Gordonia effusa NBRC 100432

Class: Carotenoid biosynthesis. Proteins placed by automatic annotation (unreviewed entries).

Other members. Genes: crtB (GOEFS_081_00410, H0R2Q0)
